A KEGG organism pathway
Organism: Sphingomonas lutea (Prokaryotes > Bacteria > Alphaproteobacteria > Sphingomonas)
The steps and any description are KEGG's general ones. This genome's genes are matched to them by orthology.
Only part of this genome's gene assignments is listed here.

## Reactions
Malonyl-CoA + Acyl-carrier protein => Malonyl-[acyl-carrier protein]. Malonyl-CoA + Acyl-carrier protein <=> CoA + Malonyl-[acyl-carrier protein] (R01626, EC 2.3.1.39). Catalysed by [acyl-carrier-protein] S-malonyltransferase: fabD (H9L13_10235).
Apo-[acyl-carrier protein] => Acyl-carrier protein. CoA + Apo-[acyl-carrier protein] <=> Adenosine 3',5'-bisphosphate + Acyl-carrier protein (R01625, EC 2.7.8.7). Catalysed by holo-[acyl-carrier protein] synthase: H9L13_02680.

The pathway described above: Mycolic acid biosynthesis - Sphingomonas lutea
KEGG pathway slut00074
Class: Metabolism > Lipid metabolism

Mycolic acids are alpha-alkyl, beta-hydroxy long-chain fatty acids, which are essential components of the cell walls of mycobacteria and related bacteria such as Nocardia and Rhodococcus. The structures of mycolic acids are composed of a meromycolic chain and an alpha-branch. Functional groups and carbon chain lengths vary depending on the genus, species and strain levels of bacteria. Corynebacteria also synthesize mycolic acids, called corynomycolic acids, which are shorter and less modified than mycobacterial mycolic acids. In mycobacteria, the biosynthetic pathway starts with de novo synthesis and elongation of fatty acids by FAS I and FAS II, respectively. FAS II products undergo further elongation, desaturation and modification to produce meromycolic acids, while carboxylation of very-long-chain acyl-CoA further elongated by FAS I yields carboxyacyl-CoA (alpha-branch). Mycolic beta-ketoester formed by condensation of the activated meromycolic chain and the carboxylated acyl chain, upon reduction, leads to the mature mycolate, TMM (trehalose monomycolate). Mycolyltransferase (Ag85) then catalyzes the transfer of a mycolate from TMM to the cell wall arabinogalactan and to other TMMs to form mAGP and TDM (trehalose dimycolate), respectively.
